1777.3 (emmamglass/ProbioticsAndWomensHealth): Terpenoid backbone biosynthesis
Organism: Mycobacterium gastri
15 reactions and 16 genes.
The model file names no subsystems; reactions are grouped by the subsystem or pathway that their identifiers have in BiGG, VMH, KEGG or MetaCyc, so a group may be only a fragment of its pathway.
Gene identifiers with a prefix, such as xtn:FD63_00170, appear to be sequence matches in KEGG and can belong to other species.

1. Protein-S Isoprenylcysteine O-Methyltransferase (rxn33099_c), EC 2.1.1.100
   Protein C-terminal S-farnesyl-L-cysteine + S-Adenosyl-L-methionine ⇌ Protein C-terminal S-farnesyl-L-cysteine methyl ester + S-Adenosyl-homocysteine  (cytosol)
   Genes: xtn:FD63_00170 or xcp:XCR_0125

2. (E)-4-hydroxy-3-methylbut-2-en-1-yl-diphosphate:oxidized ferredoxin (rxn32619_c), EC 1.17.7.1
   2-C-methyl-D-erythritol2-4-cyclodiphosphate + 2 H+ + 2 Reducedferredoxin ⇌ 1-Hydroxy-2-methyl-2-butenyl 4-diphosphate + H2O + 2 Oxidizedferredoxin  (cytosol)
   Genes: mkn:MKAN_24525

3. (E)-4-hydroxy-3-methylbut-2-en-1-yl diphosphate reductase (rxn26481_c), EC 1.17.1.2
   NADH + H+ + 1-Hydroxy-2-methyl-2-butenyl 4-diphosphate → H2O + NAD + DMAPP  (cytosol)
   Genes: mtho:MOTHE_c13140 or mkn:MKAN_07965

4. Isopentenylpyrophosphate Isomerase (rxn19936_c), EC 5.3.3.2
   Isopentenyldiphosphate ⇌ DMAPP  (cytosol)
   Genes: mkn:MKAN_10500

5. (2E,6E)-farnesyl diphosphate synthetase (rxn38135_c), EC 2.5.1.1
   Isopentenyldiphosphate + DMAPP → PPi + H+ + Geranyldiphosphate  (cytosol)
   Genes: mkn:MKAN_02765

6. Z-farnesyl diphosphate synthase (rxn14126_c), EC 2.5.1.68
   Geranyldiphosphate + Isopentenyldiphosphate → PPi + H+ + (2Z,6E)-Farnesyl diphosphate  (cytosol)
   Genes: mkn:MKAN_08090

7. (2Z,6E)-farnesyl-diphosphate:isopentenyl-diphosphate farnesylcistransferase (adding 7 isopentenyl units) (rxn16106_c), EC 2.5.1.86
   (2Z,6E)-Farnesyl diphosphate + 7 Isopentenyldiphosphate → (2Z,6Z,10Z,14Z,18Z,22Z,26Z,30Z,34E)-Decaprenyl diphosphate + 7 PPi + 7 H+  (cytosol)
   Genes: mkn:MKAN_04760

8. (2E,6E)-farnesyl diphosphate synthase (rxn38104_c), EC 2.5.1.10
   Isopentenyldiphosphate + Geranyldiphosphate → PPi + H+ + Farnesyldiphosphate  (cytosol)
   Genes: mkn:MKAN_02765

9. Heppp Synthase (rxn29019_c), EC 2.5.1.30
   4 Isopentenyldiphosphate + Farnesyldiphosphate → all-trans-Heptaprenyl diphosphate + 4 PPi + 4 H+  (cytosol)
   Genes: mkn:MKAN_18845 or nfr:ERS450000_01895

10. Trans,Trans-Farnesyl-Diphosphate:Isopentenyl-Diphosphate Farnesyltranstransferase (rxn38099_c), EC 2.5.1.29
   Isopentenyldiphosphate + Farnesyldiphosphate → PPi + H+ + Geranylgeranyl diphosphate  (cytosol)
   Genes: mkn:MKAN_02765

11. (E)-4-hydroxy-3-methylbut-2-en-1-yl diphosphate reductase (rxn19956_c), EC 1.17.1.2
   NADPH + H+ + 1-Hydroxy-2-methyl-2-butenyl 4-diphosphate → H2O + NADP + Isopentenyldiphosphate  (cytosol)
   Genes: mtho:MOTHE_c13140 or mkn:MKAN_07965

12. Di-Trans,Poly-Cis-Decaprenyl-Diphosphate:Isopentenyl-Diphosphate (rxn32376_c), EC 2.5.1.31
   trans,trans,cis-Geranylgeranyl diphosphate + 7 Isopentenyldiphosphate → 7 PPi + 7 H+ + Bactoprenyl diphosphate  (cytosol)
   Genes: bsol:FSW04_17050

13. 2-C-methyl-D-erythritol 2,4-cyclodiphosphate synthase (rxn28646_c), EC 4.6.1.12
   CMP + 2-C-methyl-D-erythritol2-4-cyclodiphosphate → 2-phospho-4--cytidine5-diphospho-2-C-methyl-D-erythritol  (cytosol)
   Genes: mkn:MKAN_12250

14. Cdp-Me Kinase (rxn27525_c), EC 2.7.1.148
   4--cytidine5-diphospho-2-C-methyl-D-erythritol + ATP ⇌ ADP + H+ + 2-phospho-4--cytidine5-diphospho-2-C-methyl-D-erythritol  (cytosol)
   Genes: mkn:MKAN_08540

15. 1-Deoxy-D-xylulose-5-phosphate isomeroreductase (rxn19646_c), EC 1.1.1.267
   2-C-methyl-D-erythritol4-phosphate + NADP ⇌ 1-deoxy-D-xylulose5-phosphate + NADPH + H+  (cytosol)
   Genes: psim:KR76_10670 or mkn:MKAN_24515

Genes: xtn:FD63_00170, xcp:XCR_0125, mkn:MKAN_18845, nfr:ERS450000_01895, mkn:MKAN_24525, mkn:MKAN_10500, mkn:MKAN_12250, mtho:MOTHE_c13140, mkn:MKAN_07965, mkn:MKAN_04760, psim:KR76_10670, mkn:MKAN_24515, mkn:MKAN_08090, mkn:MKAN_02765, mkn:MKAN_08540, bsol:FSW04_17050